Carbohydrate-active enzymes of one genome, by CAZy family (locus or protein name [GenBank protein]).
Glycoside Hydrolases (GH) in 36 proteins; GlycosylTransferases (GT) in 50 proteins; Polysaccharide Lyases (PL) in 1 proteins; Carbohydrate Esterases (CE) in 5 proteins; Carbohydrate-Binding Modules (CBM) in 4 proteins

GH4 (3): AQ984_02700 [AOZ77870.1]; AQ984_15520 [AOZ80240.1]; AQ984_09165 [AOZ79042.1]
GH13 (8): AQ984_15355 [AOZ80208.1]; AQ984_09780 [AOZ79151.1]; AQ984_01790 [AOZ77696.1]; AQ984_15485 [AOZ80233.1]; AQ984_08760 [AOZ78963.1]; AQ984_15365 [AOZ80210.1]; AQ984_01720 [AOZ77684.1]; AQ984_15450 [AOZ80226.1]
GH23 (2): AQ984_06420 [AOZ78554.1]; AQ984_11960 [AOZ79564.1]
GH25 (3): AQ984_06630 [AOZ78575.1]; AQ984_02765 (fragment) [AOZ77881.1]; AQ984_11410 [AOZ79459.1]
GH31 (3): AQ984_15380 [AOZ80213.1]; AQ984_15435 [AOZ80224.1]; AQ984_01710 [AOZ77682.1]
GH32 (4): AQ984_16620 [AOZ80448.1]; AQ984_01995 [AOZ77735.1]; AQ984_01880 [AOZ77712.1]; AQ984_14500 [AOZ80048.1]
GH36 (1): AQ984_02640 [AOZ77858.1]
GH39 (1): AQ984_03180 [AOZ77954.1]
GH57 (1): AQ984_07895 (fragment) [AOZ81114.1]
GH68 (4): AQ984_03260 [AOZ77970.1]; AQ984_02730 [AOZ81061.1]; AQ984_05235 [AOZ78336.1]; AQ984_01875 [AOZ77711.1]
GH73 (1): AQ984_08195 [AOZ78858.1]
GHnc (1): AQ984_19560 [AOZ80976.1]
GT1 (3): AQ984_16515 [AOZ80427.1]; AQ984_19455 [AOZ80958.1]; AQ984_02250 [AOZ77785.1]
GT2 (14): AQ984_03210 [AOZ77960.1]; AQ984_01105 [AOZ81047.1]; AQ984_03145 [AOZ77947.1]; AQ984_08275 [AOZ78874.1]; AQ984_07195 [AOZ78676.1]; AQ984_01630 [AOZ77667.1]; AQ984_03215 [AOZ77961.1]; AQ984_08200 [AOZ78859.1]; AQ984_03150 [AOZ77948.1]; AQ984_08270 [AOZ78873.1]; AQ984_10360 [AOZ79260.1]; AQ984_08265 [AOZ78872.1]; AQ984_08305 [AOZ78880.1]; AQ984_08630 [AOZ78938.1]
GT2+GTnc (1): AQ984_08255 [AOZ78870.1]
GT4 (12): AQ984_03130 [AOZ81068.1]; AQ984_01170 [AOZ81048.1]; AQ984_03140 [AOZ77946.1]; AQ984_01140 [AOZ77576.1]; AQ984_03200 [AOZ77958.1]; AQ984_08300 [AOZ78879.1]; AQ984_03230 [AOZ77964.1]; AQ984_07800 [AOZ78789.1]; AQ984_15480 (fragment) [AOZ80232.1]; AQ984_03485 (fragment) [AOZ78014.1]; AQ984_03205 [AOZ77959.1]; AQ984_03135 [AOZ77945.1]
GT5 (1): AQ984_10545 [AOZ79295.1]
GT14 (1): AQ984_03220 [AOZ77962.1]
GT26 (1): AQ984_08285 [AOZ78876.1]
GT28 (3): AQ984_16010 [AOZ80333.1]; AQ984_08445 [AOZ78903.1]; AQ984_01215 [AOZ77588.1]
GT35 (1): AQ984_10490 [AOZ79284.1]
GT51 (1): AQ984_08355 [AOZ78887.1]
GT84+GH189+GH94 (1): AQ984_05970 [AOZ78470.1]
GT119 (4): AQ984_09005 [AOZ79010.1]; AQ984_12925 [AOZ79747.1]; AQ984_12920 [AOZ79746.1]; AQ984_13485 [AOZ79853.1]
GT121 (2): AQ984_08280 [AOZ78875.1]; AQ984_03465 [AOZ78010.1]
GT127 (1): AQ984_03155 [AOZ77949.1]
GTnc (2): AQ984_08260 [AOZ78871.1]; AQ984_01635 [AOZ77668.1]
GTnc+GTnc (1): AQ984_03745 (fragment) [AOZ78060.1]
PL35 (1): AQ984_03195 [AOZ77957.1]
CE4 (5): AQ984_07840 [AOZ78796.1]; AQ984_07990 [AOZ78824.1]; AQ984_08320 [AOZ78883.1]; AQ984_02545 [AOZ77841.1]; AQ984_07435 [AOZ78722.1]
CBM48+GH13 (1): AQ984_06410 [AOZ78552.1]
CBM50 (2): AQ984_03800 [AOZ78069.1]; AQ984_01190 [AOZ77584.1]
CBM50+CBM50+GH18 (1): AQ984_19050 [AOZ80887.1]

Together, these records describe Clostridium pasteurianum M150B.